# Protein modification > targeting peptide maturation > endomembrane system > SPC endoplasmic signal peptidase complex

Organism: Tripterygium wilfordii
Source: MapMan bin assignment (PLAZA 5.0)

Protein modification > targeting peptide maturation > endomembrane system > SPC endoplasmic signal peptidase complex > catalytic component SEC11 (3):
- TWI12G1114
- TWI18G1318
- TWI34G1235

Protein modification > targeting peptide maturation > endomembrane system > SPC endoplasmic signal peptidase complex > component SPCs1 (3):
TWI75G0215, TWI18G1082, TWI36G1003

Protein modification > targeting peptide maturation > endomembrane system > SPC endoplasmic signal peptidase complex > component SPCs2 (5):
TWI09G0086, TWI23G0971, TWI53G1335, TWI73G1048, TWI73G1058

Protein modification > targeting peptide maturation > endomembrane system > SPC endoplasmic signal peptidase complex > component SPCs3 (1):
- TWI56G0329

Identifier: 18.11.1.1
Parent bin: Protein modification > targeting peptide maturation > endomembrane system
Child terms with annotated genes: Protein modification > targeting peptide maturation > endomembrane system > SPC endoplasmic signal peptidase complex > catalytic component SEC11 (3); Protein modification > targeting peptide maturation > endomembrane system > SPC endoplasmic signal peptidase complex > component SPCs1 (3); Protein modification > targeting peptide maturation > endomembrane system > SPC endoplasmic signal peptidase complex > component SPCs2 (5); Protein modification > targeting peptide maturation > endomembrane system > SPC endoplasmic signal peptidase complex > component SPCs3 (1)
